Glycolysis in Bacteroides salyersiae CL02T12C01

Class: Carbohydrate degradation. Proteins placed by automatic annotation (unreviewed entries).

Sub-pathway: D-glyceraldehyde 3-phosphate and glycerone phosphate from D-glucose
Step 2 of 4: glucose-6-phosphate isomerase (EC 5.3.1.9). Genes: pgi (HMPREF1071_04210, I8Y295), HMPREF1071_03911 (I9HDG2), HMPREF1071_03908 (I9SNU2)
  alpha-D-glucose 6-phosphate = beta-D-fructose 6-phosphate [RHEA:11816]
Step 3 of 4: diphosphate--fructose-6-phosphate 1-phosphotransferase (EC 2.7.1.90). Genes: pfp (HMPREF1071_02442, I9HRQ5)
  beta-D-fructose 6-phosphate + diphosphate = beta-D-fructose 1,6-bisphosphate + phosphate + H(+) [RHEA:13613]
Step 3 of 4: 6-phosphofructokinase (EC 2.7.1.11). Genes: pfkA (HMPREF1071_04313, I8Y187), pfkA (HMPREF1071_01464, I9TCN7)
  beta-D-fructose 6-phosphate + ATP = beta-D-fructose 1,6-bisphosphate + ADP + H(+) [RHEA:16109]

Sub-pathway: D-glyceraldehyde 3-phosphate from glycerone phosphate
Step 1 of 1: triose-phosphate isomerase (EC 5.3.1.1). Genes: tpiA (HMPREF1071_04115, I9SKS3)
  D-glyceraldehyde 3-phosphate = dihydroxyacetone phosphate [RHEA:18585]

Sub-pathway: pyruvate from D-glyceraldehyde 3-phosphate
Step 2 of 5: phosphoglycerate kinase (EC 2.7.2.3). Genes: pgk (HMPREF1071_03497, I9SRT2)
  (2R)-3-phosphoglycerate + ATP = (2R)-3-phospho-glyceroyl phosphate + ADP [RHEA:14801]
Step 3 of 5: phosphoglycerate mutase (2,3-diphosphoglycerate-dependent) (EC 5.4.2.11); phosphoglycerate mutase (2,3-diphosphoglycerate-independent) (EC 5.4.2.12). Genes: gpmA (HMPREF1071_03541, I8Y7A2), gpmI (HMPREF1071_01343, I8YV70)
  (2R)-2-phosphoglycerate = (2R)-3-phosphoglycerate [RHEA:15901]
Step 4 of 5: phosphopyruvate hydratase (EC 4.2.1.11). Genes: eno (HMPREF1071_00110, I9TNM3)
  (2R)-2-phosphoglycerate = phosphoenolpyruvate + H2O [RHEA:10164]
Step 5 of 5: pyruvate kinase (EC 2.7.1.40). Genes: HMPREF1071_01798 (I9T9W3)
  pyruvate + ATP = phosphoenolpyruvate + ADP + H(+) [RHEA:18157]
